Complex: Predicted complex PRKCI-ZNF3
Organism: Homo sapiens
Complex Portal accession: CPX-18197

Components:
ZNF3 (Zinc finger protein 3, UniProt P17036)
PRKCI (Protein kinase C iota type, UniProt P41743)

hu.MAP: huMAP3_01206.1
Evidence: machine learning method evidence used in automatic assertion (ECO:0008004)